Nucleotide excision repair - Streptomyces violaceusniger
KEGG pathway svl03420
Organism: Streptomyces violaceusniger (Prokaryotes > Bacteria > Actinomycetota > Streptomyces)
Genes are placed on KEGG's reference pathway by orthology. The organism may not use every step.
Class: Genetic Information Processing > Replication and repair

Nucleotide excision repair (NER) is a mechanism to recognize and repair bulky DNA damage caused by compounds, environmental carcinogens, and exposure to UV-light. In humans hereditary defects in the NER pathway are linked to at least three diseases: xeroderma pigmentosum (XP), Cockayne syndrome (CS), and trichothiodystrophy (TTD). The repair of damaged DNA involves at least 30 polypeptides within two different sub-pathways of NER known as transcription-coupled repair (TCR-NER) and global genome repair (GGR-NER). TCR refers to the expedited repair of lesions located in the actively transcribed strand of genes by RNA polymerase II (RNAP II). In GGR-NER the first step of damage recognition involves XPC-hHR23B complex together with XPE complex (in prokaryotes, uvrAB complex). The following steps of GGR-NER and TCR-NER are similar.

Genes:
* Strvi_1194: transcription-repair coupling factor [K03723; EC 5.6.2.4]
* Strvi_7043: UvrABC system protein A [K03701]
* Strvi_7050: UvrABC system protein B [K03702]
* Strvi_7039: UvrABC system protein C [K03703]
* Strvi_1502: UvrD/REP helicase [K03657; EC 5.6.2.4]
* Strvi_1506: UvrD/REP helicase [K03657; EC 5.6.2.4]
* Strvi_8662: ATP-dependent DNA helicase PcrA [K03657; EC 5.6.2.4]
* Strvi_7075: DNA polymerase I [K02335; EC 2.7.7.7]
* Strvi_1850: DNA ligase [K01972; EC 6.5.1.2]
* Strvi_8743: helicase domain-containing protein [K10843; EC 5.6.2.4]

Related pathways:
* RNA polymerase
